# Vitamin digestion and absorption - Argopecten irradians (bay scallop)
KEGG pathway airr04977
Organism: Argopecten irradians (bay scallop) (Eukaryotes > Animals > other Protostomes > Mollusks)
Genes are placed on KEGG's reference pathway by orthology. The organism may not use every step.
Class: Organismal Systems > Digestive system

## Interactions and regulation (reference wiring, genes placed by orthology)
* Key: -> activation, -| inhibition, => induced expression, =| repressed expression, --- binding, -+- dissociation, ..> indirect effect, -/- lost interaction, ... state change.
* 138322026 [CUBN] --- 138318957 [AMN]
* Cyanocobalamin/Methylcobalamin/Cobamide coenzyme --- 138322026 [CUBN]
* Cyanocobalamin/Methylcobalamin/Cobamide coenzyme --- 138326061 [MMACHC]
* 138325846 [TCN2] --- Cyanocobalamin/Methylcobalamin/Cobamide coenzyme

## Genes
* 138322026: cubilin-like [K14616]
* 138318957: protein amnionless-like [K18259]
* 138325976: LOW QUALITY PROTEIN: probable lysosomal cobalamin transporter [K14617]
* 138319135: lysosomal cobalamin transporter ABCD4-like isoform X1 [K05678; EC 7.6.2.8]
* 138326061: cyanocobalamin reductase / alkylcobalamin dealkylase-like [K14618; EC 1.16.1.6, 2.5.1.151]
* 138305473: multidrug resistance-associated protein 1-like isoform X1 [K05665; EC 7.6.2.3]
* 138325846: cobalamin binding intrinsic factor-like [K14619]
* 138315318: solute carrier family 52, riboflavin transporter, member 3-B-like isoform X1 [K14620]
* 138315322: solute carrier family 52, riboflavin transporter, member 3-B-like [K14620]
* 138316306: solute carrier family 52, riboflavin transporter, member 3-B-like [K14620]
* 138316965: solute carrier family 52, riboflavin transporter, member 3-B-like [K14620]
* 138316967: solute carrier family 52, riboflavin transporter, member 3-B-like [K14620]
* 138317777: riboflavin transporter 2-like [K14620]
* 138305983: sodium-coupled monocarboxylate transporter 1-like isoform X1 [K14386]
* 138306967: sodium-dependent multivitamin transporter-like [K14386]
* 138307108: sodium-dependent multivitamin transporter-like [K14386]
* 138307109: sodium-dependent multivitamin transporter-like [K14386]
* 138307171: sodium-dependent multivitamin transporter-like [K14386]
* 138307408: sodium-coupled monocarboxylate transporter 1-like [K14386]
* 138307466: sodium-coupled monocarboxylate transporter 1-like isoform X1 [K14386]
* 138307469: sodium-coupled monocarboxylate transporter 1-like [K14386]
* 138307628: sodium-coupled monocarboxylate transporter 1-like [K14386]
* 138307656: sodium-coupled monocarboxylate transporter 1-like isoform X1 [K14386]
* 138307765: sodium-dependent multivitamin transporter-like [K14386]
* 138307816: sodium-dependent multivitamin transporter-like [K14386]
* 138307820: sodium-coupled monocarboxylate transporter 1-like [K14386]
* 138317951: sodium-coupled monocarboxylate transporter 1-like [K14386]
* 138319504: sodium-dependent multivitamin transporter-like [K14386]
* 138322494: sodium-coupled monocarboxylate transporter 1-like [K14386]
* 138323098: sodium-coupled monocarboxylate transporter 1-like isoform X1 [K14386]
* 138323388: sodium-coupled monocarboxylate transporter 2-like [K14386]
* 138323390: sodium-coupled monocarboxylate transporter 1-like isoform X1 [K14386]
* 138323800: sodium-coupled monocarboxylate transporter 1-like [K14386]
* 138324414: sodium-dependent multivitamin transporter-like [K14386]
* 138326869: sodium-coupled monocarboxylate transporter 2-like [K14386]
* 138327487: sodium-dependent multivitamin transporter-like [K14386]
* 138334320: sodium-coupled monocarboxylate transporter 1-like isoform X1 [K14386]
* 138305537: solute carrier family 23 member 1-like [K14611]
* 138306251: solute carrier family 23 member 2-like [K14611]
* 138306542: solute carrier family 23 member 2-like [K14611]
* 138306956: solute carrier family 23 member 1-like isoform X1 [K14611]
* 138310577: solute carrier family 23 member 2-like [K14611]
* 138314327: solute carrier family 23 member 1-like [K14611]
* 138314333: solute carrier family 23 member 1-like [K14611]
* 138314999: solute carrier family 23 member 1-like isoform X1 [K14611]
* 138315002: solute carrier family 23 member 1-like isoform X1 [K14611]
* 138315003: solute carrier family 23 member 2-like [K14611]
* 138321104: solute carrier family 23 member 1-like [K14611]
* 138326857: solute carrier family 23 member 2-like [K14611]
* 138333129: solute carrier family 23 member 1-like isoform X1 [K14611]
* 138334252: solute carrier family 23 member 2-like [K14611]
* 138334489: solute carrier family 23 member 1-like [K14611]
* 138334490: solute carrier family 23 member 1-like [K14611]
* 138334770: solute carrier family 23 member 1-like [K14611]
* 138334888: solute carrier family 23 member 1-like [K14611]
* 138334889: solute carrier family 23 member 2-like [K14611]
* 138335019: solute carrier family 23 member 1-like [K14611]
* 138304609: proton-coupled folate transporter-like [K14613]
* 138319239: lysosomal proton-coupled steroid conjugate and bile acid symporter SLC46A3-like [K14613]
* 138319405: lysosomal proton-coupled steroid conjugate and bile acid symporter SLC46A3-like [K14613]
* 138336288: proton-coupled folate transporter-like [K14613]
* 138336514: proton-coupled folate transporter-like [K14613]
* 138336831: proton-coupled folate transporter-like [K14613]
* 138336930: proton-coupled folate transporter-like [K14613]
* 138336931: proton-coupled folate transporter-like [K14613]
* 138315905: lysosome membrane protein 2-like [K13885]
* 138325266: pancreatic triacylglycerol lipase-like [K14073; EC 3.1.1.3]
* 138326053: pancreatic triacylglycerol lipase-like [K14073; EC 3.1.1.3]
* 138324201: multidrug resistance-associated protein 1-like [K05667]
